Organism: Zoysia pacifica
Source: PlantRegMap

Genes with the motif in their promoter (786):
Zpz_sc00001.1.g00700.1.am.mk, Zpz_sc00001.1.g01080.1.sm.mkhc, Zpz_sc00001.1.g01300.1.am.mk, Zpz_sc00002.1.g00730.1.am.mk, Zpz_sc00002.1.g00740.1.am.mk, Zpz_sc00002.1.g01420.1.am.mk, Zpz_sc00002.1.g01510.1.sm.mk, Zpz_sc00003.1.g00970.1.sm.mkhc, Zpz_sc00003.1.g01670.1.am.mk, Zpz_sc00005.1.g00380.1.am.mk, Zpz_sc00005.1.g00700.1.am.mk, Zpz_sc00006.1.g00130.1.am.mk, Zpz_sc00006.1.g00600.1.am.mk, Zpz_sc00007.1.g01000.1.am.mk, Zpz_sc00007.1.g01610.1.am.mk, Zpz_sc00008.1.g00650.1.am.mk, Zpz_sc00008.1.g00660.1.am.mk, Zpz_sc00008.1.g00680.1.sm.mk, Zpz_sc00008.1.g00690.1.am.mk, Zpz_sc00008.1.g00720.1.am.mk, Zpz_sc00008.1.g00730.1.am.mk, Zpz_sc00009.1.g00320.1.am.mk, Zpz_sc00013.1.g00480.1.am.mk, Zpz_sc00014.1.g00020.1.am.mk, Zpz_sc00014.1.g00320.1.am.mk,
Zpz_sc00015.1.g00960.1.am.mk, Zpz_sc00016.1.g01440.1.am.mk, Zpz_sc00018.1.g00040.1.sm.mkhc, Zpz_sc00019.1.g00230.1.sm.mkhc, Zpz_sc00020.1.g00570.1.sm.mkhc, Zpz_sc00022.1.g00310.1.sm.mkhc, Zpz_sc00026.1.g01170.1.sm.mkhc, Zpz_sc00027.1.g01150.1.am.mk, Zpz_sc00028.1.g00330.1.sm.mk, Zpz_sc00031.1.g00300.1.am.mk, Zpz_sc00031.1.g00800.1.am.mk, Zpz_sc00031.1.g00900.1.sm.mkhc, Zpz_sc00032.1.g00370.1.sm.mk, Zpz_sc00033.1.g00860.1.sm.mkhc, Zpz_sc00033.1.g00940.1.am.mk, Zpz_sc00034.1.g00690.1.sm.mkhc, Zpz_sc00035.1.g00070.1.sm.mk, Zpz_sc00036.1.g00790.1.sm.mkhc, Zpz_sc00039.1.g00720.1.am.mkhc, Zpz_sc00039.1.g00900.1.am.mk, Zpz_sc00039.1.g00930.1.am.mk, Zpz_sc00040.1.g00700.1.sm.mk, Zpz_sc00041.1.g00240.1.sm.mk, Zpz_sc00041.1.g00250.1.sm.mk, Zpz_sc00042.1.g00090.1.am.mk,
Zpz_sc00042.1.g00240.1.am.mk, Zpz_sc00043.1.g00010.1.am.mk, Zpz_sc00043.1.g00410.1.am.mk, Zpz_sc00043.1.g00420.1.am.mk, Zpz_sc00048.1.g00640.1.am.mk, Zpz_sc00048.1.g00750.1.am.mk, Zpz_sc00048.1.g00760.1.am.mk, Zpz_sc00049.1.g00040.1.sm.mkhc, Zpz_sc00049.1.g00370.1.am.mk, Zpz_sc00050.1.g00090.1.sm.mkhc, Zpz_sc00050.1.g00370.1.sm.mkhc, Zpz_sc00052.1.g00190.1.sm.mkhc, Zpz_sc00053.1.g00100.1.am.mk, Zpz_sc00053.1.g00500.1.sm.mk, Zpz_sc00058.1.g00190.1.sm.mkhc, Zpz_sc00058.1.g00200.1.sm.mk, Zpz_sc00058.1.g00810.1.sm.mkhc, Zpz_sc00060.1.g00820.1.am.mk, Zpz_sc00061.1.g00100.1.am.mk, Zpz_sc00063.1.g00020.1.am.mk, Zpz_sc00064.1.g00390.1.am.mkhc, Zpz_sc00067.1.g00280.1.sm.mk, Zpz_sc00068.1.g00100.1.am.mk, Zpz_sc00070.1.g00270.1.sm.mkhc, Zpz_sc00076.1.g00180.1.am.mk,
Zpz_sc00085.1.g00130.1.am.mk, Zpz_sc00090.1.g00180.1.am.mk, Zpz_sc00090.1.g00230.1.am.mk, Zpz_sc00090.1.g00240.1.sm.mkhc, Zpz_sc00091.1.g00160.1.am.mk, Zpz_sc00092.1.g00100.1.sm.mk, Zpz_sc00092.1.g00240.1.am.mk, Zpz_sc00092.1.g00430.1.sm.mk, Zpz_sc00094.1.g00160.1.sm.mkhc, Zpz_sc00094.1.g00300.1.am.mk, Zpz_sc00095.1.g00110.1.am.mk, Zpz_sc00095.1.g00310.1.sm.mkhc, Zpz_sc00097.1.g00370.1.sm.mk, Zpz_sc00097.1.g00470.1.sm.mkhc, Zpz_sc00099.1.g00030.1.am.mk, Zpz_sc00102.1.g00110.1.am.mk, Zpz_sc00103.1.g00580.1.am.mk, Zpz_sc00103.1.g00700.1.am.mk, Zpz_sc00105.1.g00050.1.am.mk, Zpz_sc00107.1.g00130.1.sm.mkhc, Zpz_sc00107.1.g00140.1.sm.mkhc, Zpz_sc00107.1.g00150.1.am.mk, Zpz_sc00110.1.g00110.1.am.mkhc, Zpz_sc00112.1.g00090.1.sm.mk, Zpz_sc00113.1.g00630.1.sm.mkhc,
Zpz_sc00115.1.g00510.1.es.mkhc, Zpz_sc00116.1.g00060.1.am.mk, Zpz_sc00116.1.g00090.1.am.mk, Zpz_sc00116.1.g00240.1.am.mk, Zpz_sc00117.1.g00640.1.sm.mkhc, Zpz_sc00118.1.g00040.1.am.mk, Zpz_sc00118.1.g00150.1.am.mk, Zpz_sc00120.1.g00290.1.sm.mk, Zpz_sc00123.1.g00330.1.am.mkhc, Zpz_sc00130.1.g00340.1.sm.mk, Zpz_sc00130.1.g00620.1.am.mk, Zpz_sc00132.1.g00210.1.am.mk, Zpz_sc00138.1.g00200.1.am.mk, Zpz_sc00140.1.g00050.1.am.mk, Zpz_sc00141.1.g00150.1.sm.mkhc, Zpz_sc00141.1.g00280.1.am.mk, Zpz_sc00143.1.g00050.1.am.mkhc, Zpz_sc00143.1.g00090.1.sm.mkhc, Zpz_sc00149.1.g00050.1.sm.mk, Zpz_sc00151.1.g00070.1.sm.mk, Zpz_sc00154.1.g00060.1.am.mk, Zpz_sc00155.1.g00290.1.am.mk, Zpz_sc00159.1.g00040.1.sm.mk, Zpz_sc00161.1.g00050.1.sm.mk, Zpz_sc00161.1.g00160.1.am.mkhc,
Zpz_sc00165.1.g00350.1.sm.mk, Zpz_sc00165.1.g00610.1.am.mk, Zpz_sc00167.1.g00350.1.sm.mkhc, Zpz_sc00168.1.g00060.1.sm.mk, Zpz_sc00168.1.g00070.1.am.mk, Zpz_sc00180.1.g00310.1.am.mk, Zpz_sc00181.1.g00160.1.am.mkhc, Zpz_sc00181.1.g00170.1.sm.mk, Zpz_sc00187.1.g00700.1.sm.mkhc, Zpz_sc00188.1.g00220.1.sm.mkhc, Zpz_sc00188.1.g00460.1.am.mk, Zpz_sc00189.1.g00080.1.am.mk, Zpz_sc00194.1.g00270.1.am.mk, Zpz_sc00200.1.g00130.1.sm.mk, Zpz_sc00201.1.g00110.1.am.mk, Zpz_sc00203.1.g00090.1.am.mk, Zpz_sc00205.1.g00050.1.am.mk, Zpz_sc00210.1.g00190.1.sm.mkhc, Zpz_sc00211.1.g00050.1.sm.mk, Zpz_sc00212.1.g00190.1.am.mk, Zpz_sc00217.1.g00310.1.am.mk, Zpz_sc00226.1.g00110.1.am.mk, Zpz_sc00226.1.g00250.1.am.mk, Zpz_sc00235.1.g00380.1.am.mk, Zpz_sc00240.1.g00290.1.am.mk,
Zpz_sc00241.1.g00350.1.am.mk, Zpz_sc00243.1.g00180.1.sm.mk, Zpz_sc00249.1.g00090.1.am.mk, Zpz_sc00253.1.g00400.1.es.mkhc, Zpz_sc00253.1.g00410.1.am.mk, Zpz_sc00254.1.g00290.1.am.mk, Zpz_sc00254.1.g00360.1.sm.mk, Zpz_sc00255.1.g00010.1.am.mkhc, Zpz_sc00257.1.g00020.1.am.mk, Zpz_sc00260.1.g00200.1.sm.mkhc, Zpz_sc00260.1.g00230.1.am.mk, Zpz_sc00264.1.g00450.1.am.mk, Zpz_sc00267.1.g00070.1.am.mk, Zpz_sc00267.1.g00150.1.sm.mkhc, Zpz_sc00268.1.g00370.1.sm.mkhc, Zpz_sc00269.1.g00080.1.am.mk, Zpz_sc00273.1.g00130.1.sm.mkhc, Zpz_sc00273.1.g00170.1.sm.mk, Zpz_sc00275.1.g00130.1.am.mk, Zpz_sc00278.1.g00200.1.sm.mkhc, Zpz_sc00279.1.g00200.1.es.mkhc, Zpz_sc00289.1.g00220.1.am.mk, Zpz_sc00289.1.g00270.1.am.mk, Zpz_sc00291.1.g00120.1.am.mk, Zpz_sc00293.1.g00040.1.am.mk,
Zpz_sc00294.1.g00430.1.am.mk, Zpz_sc00294.1.g00440.1.sm.mk, Zpz_sc00300.1.g00250.1.am.mk, Zpz_sc00303.1.g00160.1.am.mk, Zpz_sc00304.1.g00330.1.am.mk, Zpz_sc00304.1.g00340.1.am.mk, Zpz_sc00309.1.g00380.1.sm.mkhc, Zpz_sc00310.1.g00020.1.am.mk, Zpz_sc00313.1.g00340.1.am.mk, Zpz_sc00314.1.g00230.1.am.mk, Zpz_sc00315.1.g00340.1.sm.mk, Zpz_sc00315.1.g00400.1.sm.mkhc, Zpz_sc00324.1.g00260.1.am.mk, Zpz_sc00329.1.g00120.1.am.mk, Zpz_sc00330.1.g00250.1.am.mk, Zpz_sc00331.1.g00060.1.sm.mkhc, Zpz_sc00341.1.g00200.1.am.mk, Zpz_sc00341.1.g00330.1.am.mk, Zpz_sc00341.1.g00340.1.am.mk, Zpz_sc00346.1.g00470.1.sm.mk, Zpz_sc00349.1.g00230.1.es.mkhc, Zpz_sc00358.1.g00410.1.sm.mkhc, Zpz_sc00366.1.g00170.1.am.mk, Zpz_sc00366.1.g00250.1.sm.mk, Zpz_sc00367.1.g00160.1.am.mk,
Zpz_sc00368.1.g00230.1.am.mk, Zpz_sc00369.1.g00100.1.sm.mk, Zpz_sc00369.1.g00140.1.sm.mk, Zpz_sc00370.1.g00050.1.am.mk, Zpz_sc00370.1.g00280.1.am.mk, Zpz_sc00373.1.g00170.1.sm.mk, Zpz_sc00373.1.g00200.1.sm.mk, Zpz_sc00375.1.g00370.1.am.mk, Zpz_sc00382.1.g00010.1.sm.mkhc, Zpz_sc00385.1.g00300.1.am.mk, Zpz_sc00385.1.g00310.1.sm.mkhc, Zpz_sc00385.1.g00410.1.am.mk, Zpz_sc00388.1.g00150.1.sm.mk, Zpz_sc00390.1.g00210.1.am.mk, Zpz_sc00391.1.g00160.1.sm.mk, Zpz_sc00394.1.g00210.1.sm.mkhc, Zpz_sc00395.1.g00010.1.am.mk, Zpz_sc00396.1.g00040.1.am.mk, Zpz_sc00396.1.g00050.1.am.mk, Zpz_sc00404.1.g00180.1.am.mk, Zpz_sc00406.1.g00010.1.am.mk, Zpz_sc00411.1.g00210.1.sm.mk, Zpz_sc00414.1.g00180.1.sm.mkhc, Zpz_sc00418.1.g00330.1.sm.mk, Zpz_sc00422.1.g00250.1.sm.mk,
Zpz_sc00423.1.g00020.1.am.mk, Zpz_sc00423.1.g00050.1.sm.mk, Zpz_sc00423.1.g00060.1.sm.mkhc, Zpz_sc00425.1.g00210.1.am.mkhc, Zpz_sc00429.1.g00290.1.am.mk, Zpz_sc00435.1.g00460.1.sm.mkhc, Zpz_sc00439.1.g00120.1.sm.mkhc, Zpz_sc00450.1.g00030.1.am.mk, Zpz_sc00456.1.g00030.1.am.mk, Zpz_sc00457.1.g00030.1.sm.mkhc, Zpz_sc00459.1.g00190.1.sm.mkhc, Zpz_sc00459.1.g00260.1.sm.mkhc, Zpz_sc00461.1.g00070.1.sm.mk, Zpz_sc00464.1.g00010.1.am.mk, Zpz_sc00467.1.g00070.1.am.mk, Zpz_sc00486.1.g00020.1.am.mk, Zpz_sc00491.1.g00020.1.am.mk, Zpz_sc00499.1.g00160.1.am.mk, Zpz_sc00500.1.g00120.1.am.mk, Zpz_sc00509.1.g00070.1.am.mk, Zpz_sc00514.1.g00190.1.am.mk, Zpz_sc00516.1.g00060.1.am.mk, Zpz_sc00518.1.g00270.1.am.mk, Zpz_sc00523.1.g00100.1.am.mk, Zpz_sc00529.1.g00230.1.sm.mk,
Zpz_sc00530.1.g00140.1.sm.mk, Zpz_sc00535.1.g00270.1.sm.mk, Zpz_sc00536.1.g00280.1.sm.mk, Zpz_sc00537.1.g00270.1.sm.mk, Zpz_sc00538.1.g00080.1.am.mk, Zpz_sc00539.1.g00140.1.sm.mkhc, Zpz_sc00539.1.g00310.1.am.mk, Zpz_sc00539.1.g00320.1.am.mk, Zpz_sc00539.1.g00330.1.am.mk, Zpz_sc00548.1.g00030.1.sm.mkhc, Zpz_sc00556.1.g00110.1.sm.mkhc, Zpz_sc00558.1.g00130.1.am.mk, Zpz_sc00561.1.g00090.1.am.mk, Zpz_sc00562.1.g00310.1.es.mkhc, Zpz_sc00565.1.g00420.1.sm.mk, Zpz_sc00568.1.g00030.1.sm.mk, Zpz_sc00569.1.g00370.1.es.mkhc, Zpz_sc00578.1.g00090.1.am.mk, Zpz_sc00585.1.g00060.1.am.mk, Zpz_sc00592.1.g00130.1.sm.mk, Zpz_sc00592.1.g00240.1.sm.mk, Zpz_sc00593.1.g00020.1.sm.mk, Zpz_sc00596.1.g00100.1.sm.mk, Zpz_sc00601.1.g00050.1.am.mk, Zpz_sc00617.1.g00100.1.am.mk,
Zpz_sc00621.1.g00080.1.am.mk, Zpz_sc00621.1.g00200.1.sm.mk, Zpz_sc00624.1.g00110.1.sm.mk, Zpz_sc00626.1.g00040.1.sm.mkhc, Zpz_sc00627.1.g00150.1.am.mk, Zpz_sc00628.1.g00380.1.am.mkhc, Zpz_sc00631.1.g00060.1.am.mk, Zpz_sc00632.1.g00300.1.sm.mkhc, Zpz_sc00635.1.g00140.1.am.mk, Zpz_sc00644.1.g00230.1.sm.mk, Zpz_sc00650.1.g00060.1.sm.mkhc, Zpz_sc00654.1.g00100.1.sm.mkhc, Zpz_sc00659.1.g00180.1.am.mk, Zpz_sc00660.1.g00240.1.sm.mk, Zpz_sc00660.1.g00280.1.sm.mkhc, Zpz_sc00664.1.g00060.1.am.mk, Zpz_sc00679.1.g00110.1.am.mk, Zpz_sc00680.1.g00150.1.am.mk, Zpz_sc00682.1.g00050.1.es.mkhc, Zpz_sc00684.1.g00160.1.am.mk, Zpz_sc00686.1.g00230.1.sm.mk, Zpz_sc00686.1.g00300.1.am.mk, Zpz_sc00690.1.g00280.1.am.mk, Zpz_sc00692.1.g00070.1.am.mk, Zpz_sc00699.1.g00100.1.sm.mk,
Zpz_sc00699.1.g00110.1.am.mk, Zpz_sc00702.1.g00200.1.sm.mk, Zpz_sc00705.1.g00060.1.am.mk, Zpz_sc00712.1.g00200.1.sm.mkhc, Zpz_sc00715.1.g00040.1.sm.mkhc, Zpz_sc00721.1.g00040.1.am.mk, Zpz_sc00728.1.g00100.1.sm.mk, Zpz_sc00738.1.g00080.1.am.mk, Zpz_sc00740.1.g00230.1.am.mk, Zpz_sc00741.1.g00010.1.am.mk, Zpz_sc00746.1.g00030.1.am.mk, Zpz_sc00746.1.g00170.1.am.mk, Zpz_sc00747.1.g00090.1.am.mk, Zpz_sc00756.1.g00090.1.am.mk, Zpz_sc00760.1.g00310.1.sm.mkhc, Zpz_sc00764.1.g00180.1.es.mkhc, Zpz_sc00764.1.g00190.1.am.mk, Zpz_sc00772.1.g00230.1.sm.mkhc, Zpz_sc00777.1.g00270.1.am.mk, Zpz_sc00779.1.g00130.1.am.mk, Zpz_sc00780.1.g00340.1.am.mk, Zpz_sc00780.1.g00350.1.am.mk, Zpz_sc00782.1.g00240.1.sm.mk, Zpz_sc00783.1.g00220.1.sm.mk, Zpz_sc00787.1.g00040.1.sm.mkhc,
Zpz_sc00787.1.g00050.1.am.mkhc, Zpz_sc00790.1.g00020.1.am.mkhc, Zpz_sc00798.1.g00200.1.sm.mkhc, Zpz_sc00799.1.g00110.1.sm.mk, Zpz_sc00799.1.g00120.1.am.mk, Zpz_sc00799.1.g00130.1.sm.mkhc, Zpz_sc00800.1.g00080.1.am.mk, Zpz_sc00801.1.g00100.1.sm.mk, Zpz_sc00810.1.g00030.1.sm.mk, Zpz_sc00817.1.g00020.1.am.mk, Zpz_sc00823.1.g00030.1.am.mk, Zpz_sc00823.1.g00110.1.am.mk, Zpz_sc00826.1.g00070.1.am.mk, Zpz_sc00829.1.g00060.1.sm.mk, Zpz_sc00831.1.g00210.1.am.mk, Zpz_sc00852.1.g00010.1.am.mk, Zpz_sc00852.1.g00100.1.am.mk, Zpz_sc00853.1.g00160.1.sm.mkhc, Zpz_sc00858.1.g00070.1.am.mk, Zpz_sc00869.1.g00020.1.am.mk, Zpz_sc00869.1.g00030.1.sm.mk, Zpz_sc00871.1.g00030.1.sm.mk, Zpz_sc00884.1.g00010.1.am.mk, Zpz_sc00899.1.g00080.1.am.mk, Zpz_sc00903.1.g00170.1.sm.mk,
Zpz_sc00907.1.g00050.1.am.mk, Zpz_sc00912.1.g00010.1.am.mk, Zpz_sc00912.1.g00030.1.am.mk, Zpz_sc00913.1.g00060.1.am.mk, Zpz_sc00916.1.g00240.1.sm.mkhc, Zpz_sc00921.1.g00090.1.sm.mk, Zpz_sc00923.1.g00150.1.am.mkhc, Zpz_sc00923.1.g00230.1.sm.mk, Zpz_sc00924.1.g00040.1.am.mk, Zpz_sc00927.1.g00110.1.am.mk, Zpz_sc00927.1.g00280.1.am.mk, Zpz_sc00930.1.g00090.1.sm.mkhc, Zpz_sc00931.1.g00260.1.sm.mk, Zpz_sc00981.1.g00190.1.am.mk, Zpz_sc00982.1.g00060.1.sm.mk, Zpz_sc00986.1.g00230.1.sm.mk, Zpz_sc00990.1.g00220.1.sm.mkhc, Zpz_sc00990.1.g00230.1.am.mk, Zpz_sc00991.1.g00090.1.am.mk, Zpz_sc00995.1.g00140.1.sm.mk, Zpz_sc00995.1.g00160.1.am.mk, Zpz_sc00997.1.g00020.1.am.mk, Zpz_sc00998.1.g00230.1.am.mk, Zpz_sc00999.1.g00180.1.sm.mk, Zpz_sc01004.1.g00020.1.am.mk,
Zpz_sc01006.1.g00110.1.am.mk, Zpz_sc01010.1.g00070.1.am.mk, Zpz_sc01016.1.g00050.1.sm.mkhc, Zpz_sc01040.1.g00040.1.sm.mkhc, Zpz_sc01041.1.g00020.1.am.mk, Zpz_sc01041.1.g00070.1.sm.mk, Zpz_sc01042.1.g00200.1.sm.mkhc, Zpz_sc01055.1.g00280.1.am.mk, Zpz_sc01073.1.g00160.1.am.mk, Zpz_sc01074.1.g00190.1.sm.mkhc, Zpz_sc01075.1.g00120.1.am.mk, Zpz_sc01078.1.g00210.1.am.mk, Zpz_sc01081.1.g00240.1.am.mkhc, Zpz_sc01085.1.g00040.1.am.mk, Zpz_sc01087.1.g00030.1.am.mk, Zpz_sc01090.1.g00030.1.am.mk, Zpz_sc01094.1.g00030.1.am.mk, Zpz_sc01103.1.g00080.1.sm.mkhc, Zpz_sc01109.1.g00200.1.am.mkhc, Zpz_sc01112.1.g00050.1.sm.mkhc, Zpz_sc01129.1.g00010.1.am.mk, Zpz_sc01129.1.g00130.1.am.mk, Zpz_sc01136.1.g00020.1.am.mk, Zpz_sc01146.1.g00230.1.am.mk, Zpz_sc01150.1.g00040.1.am.mk,
Zpz_sc01154.1.g00130.1.am.mk, Zpz_sc01154.1.g00140.1.am.mk, Zpz_sc01161.1.g00050.1.am.mk, Zpz_sc01162.1.g00030.1.am.mk, Zpz_sc01176.1.g00040.1.am.mk, Zpz_sc01179.1.g00100.1.sm.mkhc, Zpz_sc01182.1.g00030.1.am.mk, Zpz_sc01183.1.g00010.1.am.mk, Zpz_sc01185.1.g00220.1.sm.mkhc, Zpz_sc01186.1.g00030.1.am.mk, Zpz_sc01186.1.g00070.1.sm.mkhc, Zpz_sc01187.1.g00060.1.am.mk, Zpz_sc01193.1.g00070.1.am.mk, Zpz_sc01193.1.g00080.1.sm.mk, Zpz_sc01200.1.g00110.1.am.mk, Zpz_sc01202.1.g00100.1.am.mkhc, Zpz_sc01203.1.g00160.1.sm.mkhc, Zpz_sc01204.1.g00070.1.am.mk, Zpz_sc01210.1.g00040.1.sm.mkhc, Zpz_sc01211.1.g00180.1.am.mkhc, Zpz_sc01216.1.g00130.1.am.mkhc, Zpz_sc01224.1.g00140.1.sm.mkhc, Zpz_sc01228.1.g00150.1.am.mk, Zpz_sc01236.1.g00090.1.sm.mkhc, Zpz_sc01242.1.g00040.1.am.mk,
Zpz_sc01245.1.g00220.1.am.mk, Zpz_sc01257.1.g00080.1.sm.mkhc, Zpz_sc01258.1.g00040.1.am.mkhc, Zpz_sc01284.1.g00090.1.sm.mkhc, Zpz_sc01298.1.g00190.1.sm.mkhc, Zpz_sc01308.1.g00050.1.sm.mkhc, Zpz_sc01312.1.g00020.1.am.mk, Zpz_sc01318.1.g00120.1.sm.mk, Zpz_sc01321.1.g00020.1.am.mk, Zpz_sc01331.1.g00110.1.sm.mk, Zpz_sc01333.1.g00090.1.am.mk, Zpz_sc01338.1.g00050.1.am.mk, Zpz_sc01341.1.g00010.1.sm.mkhc, Zpz_sc01343.1.g00040.1.sm.mk, Zpz_sc01346.1.g00140.1.am.mk, Zpz_sc01348.1.g00020.1.sm.mk, Zpz_sc01348.1.g00040.1.sm.mkhc, Zpz_sc01351.1.g00050.1.sm.mk, Zpz_sc01352.1.g00150.1.am.mk, Zpz_sc01360.1.g00140.1.am.mk, Zpz_sc01390.1.g00030.1.am.mk, Zpz_sc01400.1.g00080.1.sm.mkhc, Zpz_sc01402.1.g00240.1.sm.mk, Zpz_sc01403.1.g00060.1.am.mkhc, Zpz_sc01412.1.g00160.1.am.mk,
Zpz_sc01415.1.g00080.1.am.mk, Zpz_sc01419.1.g00060.1.sm.mk, Zpz_sc01419.1.g00070.1.am.mk, Zpz_sc01422.1.g00150.1.am.mk, Zpz_sc01423.1.g00110.1.am.mk, Zpz_sc01427.1.g00080.1.am.mkhc, Zpz_sc01434.1.g00060.1.sm.mk, Zpz_sc01437.1.g00170.1.sm.mkhc, Zpz_sc01440.1.g00110.1.sm.mk, Zpz_sc01444.1.g00060.1.am.mk, Zpz_sc01445.1.g00150.1.sm.mk, Zpz_sc01446.1.g00020.1.am.mk, Zpz_sc01448.1.g00070.1.am.mk, Zpz_sc01449.1.g00040.1.am.mkhc, Zpz_sc01451.1.g00010.1.sm.mkhc, Zpz_sc01462.1.g00020.1.sm.mk, Zpz_sc01463.1.g00170.1.sm.mkhc, Zpz_sc01464.1.g00010.1.am.mk, Zpz_sc01466.1.g00070.1.am.mk, Zpz_sc01478.1.g00200.1.am.mk, Zpz_sc01478.1.g00210.1.am.mk, Zpz_sc01485.1.g00070.1.am.mk, Zpz_sc01485.1.g00080.1.sm.mk, Zpz_sc01486.1.g00060.1.am.mk, Zpz_sc01496.1.g00060.1.sm.mkhc,
Zpz_sc01498.1.g00120.1.sm.mk, Zpz_sc01505.1.g00050.1.sm.mkhc, Zpz_sc01507.1.g00100.1.am.mk, Zpz_sc01524.1.g00130.1.es.mkhc, Zpz_sc01535.1.g00030.1.am.mk, Zpz_sc01537.1.g00040.1.am.mk, Zpz_sc01554.1.g00030.1.sm.mk, Zpz_sc01560.1.g00110.1.am.mk, Zpz_sc01582.1.g00080.1.am.mk, Zpz_sc01583.1.g00010.1.am.mk, Zpz_sc01585.1.g00060.1.am.mkhc, Zpz_sc01587.1.g00100.1.sm.mk, Zpz_sc01596.1.g00160.1.sm.mk, Zpz_sc01599.1.g00050.1.am.mk, Zpz_sc01604.1.g00060.1.am.mk, Zpz_sc01608.1.g00240.1.am.mk, Zpz_sc01609.1.g00120.1.am.mkhc, Zpz_sc01609.1.g00140.1.am.mk, Zpz_sc01612.1.g00050.1.am.mk, Zpz_sc01612.1.g00080.1.am.mk, Zpz_sc01620.1.g00030.1.am.mk, Zpz_sc01625.1.g00120.1.am.mk, Zpz_sc01631.1.g00030.1.am.mk, Zpz_sc01631.1.g00070.1.am.mk, Zpz_sc01632.1.g00020.1.sm.mk,
Zpz_sc01635.1.g00040.1.am.mk, Zpz_sc01635.1.g00050.1.sm.mk, Zpz_sc01643.1.g00030.1.sm.mkhc, Zpz_sc01653.1.g00160.1.am.mk, Zpz_sc01657.1.g00130.1.am.mk, Zpz_sc01669.1.g00030.1.am.mk, Zpz_sc01682.1.g00130.1.am.mk, Zpz_sc01683.1.g00050.1.sm.mkhc, Zpz_sc01698.1.g00070.1.am.mk, Zpz_sc01710.1.g00070.1.sm.mkhc, Zpz_sc01713.1.g00100.1.am.mk, Zpz_sc01717.1.g00140.1.sm.mk, Zpz_sc01718.1.g00120.1.sm.mkhc, Zpz_sc01725.1.g00080.1.sm.mk, Zpz_sc01742.1.g00180.1.am.mk, Zpz_sc01743.1.g00060.1.am.mkhc, Zpz_sc01745.1.g00150.1.am.mkhc, Zpz_sc01747.1.g00100.1.am.mk, Zpz_sc01748.1.g00050.1.sm.mkhc, Zpz_sc01753.1.g00080.1.am.mk, Zpz_sc01755.1.g00060.1.am.mk, Zpz_sc01758.1.g00030.1.sm.mkhc, Zpz_sc01760.1.g00110.1.am.mk, Zpz_sc01761.1.g00010.1.sm.mk, Zpz_sc01767.1.g00020.1.am.mk,
Zpz_sc01773.1.g00160.1.es.mkhc, Zpz_sc01793.1.g00180.1.am.mk, Zpz_sc01800.1.g00020.1.am.mk, Zpz_sc01807.1.g00030.1.am.mk, Zpz_sc01807.1.g00040.1.am.mk, Zpz_sc01834.1.g00010.1.am.mk, Zpz_sc01838.1.g00020.1.am.mk, Zpz_sc01850.1.g00100.1.sm.mkhc, Zpz_sc01863.1.g00010.1.sm.mk, Zpz_sc01884.1.g00080.1.am.mkhc, Zpz_sc01894.1.g00170.1.sm.mkhc, Zpz_sc01920.1.g00030.1.am.mk, Zpz_sc01924.1.g00030.1.am.mk, Zpz_sc01942.1.g00060.1.am.mk, Zpz_sc01944.1.g00060.1.sm.mk, Zpz_sc01957.1.g00010.1.am.mk, Zpz_sc01961.1.g00010.1.am.mk, Zpz_sc01971.1.g00100.1.am.mk, Zpz_sc01976.1.g00120.1.sm.mkhc, Zpz_sc01982.1.g00020.1.am.mk, Zpz_sc01999.1.g00130.1.am.mk, Zpz_sc02002.1.g00030.1.am.mk, Zpz_sc02008.1.g00010.1.am.mk, Zpz_sc02026.1.g00050.1.sm.mkhc, Zpz_sc02026.1.g00150.1.am.mk,
Zpz_sc02031.1.g00010.1.am.mk, Zpz_sc02044.1.g00030.1.am.mk, Zpz_sc02058.1.g00020.1.sm.mk, Zpz_sc02093.1.g00030.1.am.mk, Zpz_sc02102.1.g00040.1.am.mk, Zpz_sc02104.1.g00040.1.am.mk, Zpz_sc02105.1.g00010.1.am.mk, Zpz_sc02119.1.g00010.1.am.mk, Zpz_sc02126.1.g00010.1.am.mkhc, Zpz_sc02126.1.g00090.1.sm.mk, Zpz_sc02130.1.g00020.1.sm.mk, Zpz_sc02143.1.g00050.1.am.mk, Zpz_sc02164.1.g00060.1.am.mk, Zpz_sc02175.1.g00010.1.am.mkhc, Zpz_sc02189.1.g00070.1.sm.mkhc, Zpz_sc02193.1.g00010.1.am.mk, Zpz_sc02207.1.g00020.1.am.mk, Zpz_sc02223.1.g00070.1.sm.mk, Zpz_sc02229.1.g00080.1.sm.mkhc, Zpz_sc02244.1.g00110.1.sm.mkhc, Zpz_sc02250.1.g00050.1.sm.mk, Zpz_sc02254.1.g00160.1.am.mk, Zpz_sc02258.1.g00120.1.sm.mkhc, Zpz_sc02267.1.g00020.1.am.mk, Zpz_sc02281.1.g00010.1.es.mkhc,
Zpz_sc02299.1.g00040.1.am.mk, Zpz_sc02326.1.g00080.1.am.mkhc, Zpz_sc02328.1.g00050.1.sm.mk, Zpz_sc02351.1.g00010.1.am.mk, Zpz_sc02351.1.g00060.1.sm.mkhc, Zpz_sc02377.1.g00070.1.am.mk, Zpz_sc02380.1.g00050.1.am.mk, Zpz_sc02386.1.g00010.1.sm.mkhc, Zpz_sc02405.1.g00040.1.sm.mk, Zpz_sc02410.1.g00050.1.sm.mk, Zpz_sc02414.1.g00160.1.sm.mk, Zpz_sc02441.1.g00010.1.am.mk, Zpz_sc02442.1.g00030.1.am.mkhc, Zpz_sc02451.1.g00060.1.am.mk, Zpz_sc02455.1.g00030.1.am.mk, Zpz_sc02469.1.g00010.1.am.mk, Zpz_sc02470.1.g00060.1.am.mkhc, Zpz_sc02477.1.g00110.1.am.mk, Zpz_sc02505.1.g00030.1.am.mk, Zpz_sc02512.1.g00070.1.am.mk, Zpz_sc02514.1.g00110.1.sm.mk, Zpz_sc02515.1.g00010.1.am.mk, Zpz_sc02520.1.g00030.1.am.mk, Zpz_sc02556.1.g00100.1.am.mk, Zpz_sc02573.1.g00080.1.sm.mk,
Zpz_sc02578.1.g00030.1.am.mk, Zpz_sc02593.1.g00130.1.sm.mk, Zpz_sc02611.1.g00080.1.am.mk, Zpz_sc02612.1.g00070.1.am.mk, Zpz_sc02617.1.g00100.1.sm.mkhc, Zpz_sc02629.1.g00010.1.am.mk, Zpz_sc02639.1.g00030.1.am.mk, Zpz_sc02647.1.g00040.1.am.mk, Zpz_sc02647.1.g00050.1.sm.mkhc, Zpz_sc02648.1.g00060.1.am.mk, Zpz_sc02688.1.g00020.1.sm.mkhc, Zpz_sc02690.1.g00090.1.am.mk, Zpz_sc02701.1.g00010.1.am.mk, Zpz_sc02718.1.g00060.1.am.mkhc, Zpz_sc02724.1.g00090.1.sm.mk, Zpz_sc02734.1.g00020.1.sm.mk, Zpz_sc02776.1.g00040.1.am.mk, Zpz_sc02788.1.g00050.1.sm.mkhc, Zpz_sc02815.1.g00050.1.am.mk, Zpz_sc02815.1.g00060.1.am.mk, Zpz_sc02815.1.g00070.1.sm.mkhc, Zpz_sc02815.1.g00080.1.am.mk, Zpz_sc02816.1.g00020.1.am.mk, Zpz_sc02827.1.g00080.1.sm.mk, Zpz_sc02830.1.g00030.1.es.mkhc,
Zpz_sc02841.1.g00050.1.am.mk, Zpz_sc02858.1.g00010.1.sm.mk, Zpz_sc02861.1.g00030.1.am.mk, Zpz_sc02869.1.g00060.1.am.mk, Zpz_sc02880.1.g00010.1.am.mk, Zpz_sc02895.1.g00050.1.sm.mk, Zpz_sc02902.1.g00080.1.am.mk, Zpz_sc02909.1.g00020.1.am.mk, Zpz_sc02919.1.g00050.1.am.mk, Zpz_sc02936.1.g00010.1.am.mk, Zpz_sc02950.1.g00060.1.am.mk, Zpz_sc02958.1.g00040.1.am.mkhc, Zpz_sc02988.1.g00070.1.am.mk, Zpz_sc02988.1.g00080.1.sm.mkhc, Zpz_sc02998.1.g00030.1.am.mk, Zpz_sc03017.1.g00050.1.sm.mk, Zpz_sc03050.1.g00060.1.sm.mkhc, Zpz_sc03058.1.g00010.1.am.mk, Zpz_sc03086.1.g00050.1.am.mk, Zpz_sc03102.1.g00030.1.am.mkhc, Zpz_sc03108.1.g00040.1.sm.mkhc, Zpz_sc03148.1.g00080.1.am.mk, Zpz_sc03151.1.g00010.1.am.mk, Zpz_sc03161.1.g00050.1.am.mk, Zpz_sc03163.1.g00010.1.am.mk,
Zpz_sc03188.1.g00060.1.sm.mk, Zpz_sc03205.1.g00030.1.am.mk, Zpz_sc03215.1.g00040.1.sm.mk, Zpz_sc03229.1.g00010.1.am.mk, Zpz_sc03236.1.g00030.1.am.mk, Zpz_sc03238.1.g00090.1.sm.mkhc, Zpz_sc03246.1.g00060.1.am.mk, Zpz_sc03251.1.g00010.1.am.mk, Zpz_sc03264.1.g00050.1.sm.mkhc, Zpz_sc03269.1.g00060.1.sm.mk, Zpz_sc03287.1.g00020.1.am.mkhc, Zpz_sc03308.1.g00020.1.am.mk, Zpz_sc03346.1.g00040.1.am.mk, Zpz_sc03378.1.g00040.1.am.mk, Zpz_sc03378.1.g00060.1.sm.mk, Zpz_sc03396.1.g00030.1.am.mk, Zpz_sc03407.1.g00040.1.am.mk, Zpz_sc03412.1.g00070.1.sm.mk, Zpz_sc03463.1.g00050.1.am.mk, Zpz_sc03474.1.g00030.1.am.mk, Zpz_sc03501.1.g00040.1.am.mk, Zpz_sc03532.1.g00010.1.am.mk, Zpz_sc03534.1.g00010.1.am.mk, Zpz_sc03536.1.g00050.1.am.mk, Zpz_sc03557.1.g00070.1.am.mk,
Zpz_sc03565.1.g00050.1.am.mk, Zpz_sc03611.1.g00010.1.am.mk, Zpz_sc03639.1.g00020.1.sm.mk, Zpz_sc03649.1.g00020.1.sm.mkhc, Zpz_sc03673.1.g00040.1.am.mk, Zpz_sc03697.1.g00010.1.am.mk, Zpz_sc03704.1.g00010.1.am.mkhc, Zpz_sc03705.1.g00060.1.sm.mk, Zpz_sc03725.1.g00030.1.sm.mk, Zpz_sc03743.1.g00010.1.am.mk, Zpz_sc03743.1.g00030.1.am.mk, Zpz_sc03745.1.g00020.1.sm.mkhc, Zpz_sc03754.1.g00020.1.am.mk, Zpz_sc03786.1.g00030.1.am.mk, Zpz_sc03808.1.g00060.1.am.mk, Zpz_sc03808.1.g00070.1.sm.mk, Zpz_sc03811.1.g00050.1.am.mk, Zpz_sc03818.1.g00030.1.sm.mk, Zpz_sc03832.1.g00010.1.am.mk, Zpz_sc03836.1.g00030.1.am.mk, Zpz_sc03855.1.g00030.1.sm.mk, Zpz_sc03900.1.g00010.1.am.mk, Zpz_sc03905.1.g00020.1.am.mk, Zpz_sc03932.1.g00020.1.am.mk, Zpz_sc03948.1.g00020.1.am.mk,
Zpz_sc03986.1.g00010.1.am.mk, Zpz_sc03995.1.g00010.1.am.mk, Zpz_sc03995.1.g00020.1.am.mk, Zpz_sc03996.1.g00040.1.am.mk, Zpz_sc03996.1.g00050.1.am.mk, Zpz_sc04016.1.g00070.1.sm.mk, Zpz_sc04040.1.g00030.1.sm.mkhc, Zpz_sc04050.1.g00040.1.am.mk, Zpz_sc04056.1.g00010.1.am.mk, Zpz_sc04065.1.g00010.1.sm.mk, Zpz_sc04066.1.g00020.1.am.mk, Zpz_sc04066.1.g00030.1.am.mk, Zpz_sc04070.1.g00040.1.sm.mk, Zpz_sc04085.1.g00040.1.am.mkhc, Zpz_sc04088.1.g00070.1.am.mk, Zpz_sc04103.1.g00010.1.am.mk, Zpz_sc04105.1.g00010.1.am.mk, Zpz_sc04108.1.g00060.1.sm.mk, Zpz_sc04188.1.g00020.1.sm.mk, Zpz_sc04195.1.g00080.1.am.mk, Zpz_sc04227.1.g00020.1.am.mk, Zpz_sc04239.1.g00030.1.sm.mkhc, Zpz_sc04262.1.g00030.1.sm.mkhc, Zpz_sc04263.1.g00030.1.sm.mk, Zpz_sc04272.1.g00040.1.sm.mk,
Zpz_sc04329.1.g00050.1.am.mk, Zpz_sc04333.1.g00020.1.am.mk, Zpz_sc04358.1.g00050.1.am.mk, Zpz_sc04381.1.g00030.1.am.mk, Zpz_sc04391.1.g00030.1.am.mk, Zpz_sc04483.1.g00030.1.am.mk, Zpz_sc04501.1.g00030.1.sm.mkhc, Zpz_sc04534.1.g00040.1.sm.mk, Zpz_sc04596.1.g00010.1.am.mk, Zpz_sc04604.1.g00010.1.sm.mk, Zpz_sc04633.1.g00030.1.am.mk, Zpz_sc04637.1.g00020.1.am.mkhc, Zpz_sc04637.1.g00030.1.sm.mk, Zpz_sc04658.1.g00030.1.am.mk, Zpz_sc04661.1.g00020.1.am.mk, Zpz_sc04672.1.g00040.1.am.mk, Zpz_sc04705.1.g00010.1.am.mk, Zpz_sc04740.1.g00010.1.am.mk, Zpz_sc04770.1.g00040.1.sm.mk, Zpz_sc04851.1.g00030.1.am.mk, Zpz_sc04873.1.g00010.1.sm.mk, Zpz_sc04873.1.g00030.1.sm.mk, Zpz_sc04914.1.g00040.1.sm.mk, Zpz_sc04942.1.g00030.1.sm.mk, Zpz_sc04977.1.g00010.1.am.mk,
Zpz_sc04983.1.g00010.1.am.mk, Zpz_sc04991.1.g00010.1.am.mk, Zpz_sc05062.1.g00010.1.am.mk, Zpz_sc05078.1.g00010.1.am.mk, Zpz_sc05098.1.g00040.1.am.mk, Zpz_sc05153.1.g00020.1.sm.mk, Zpz_sc05243.1.g00010.1.sm.mk, Zpz_sc05310.1.g00010.1.am.mk, Zpz_sc05412.1.g00020.1.am.mk, Zpz_sc05715.1.g00020.1.sm.mk, Zpz_sc05726.1.g00020.1.am.mk, Zpz_sc05842.1.g00030.1.am.mk, Zpz_sc05852.1.g00010.1.am.mk, Zpz_sc05892.1.g00010.1.sm.mkhc, Zpz_sc06064.1.g00040.1.sm.mk, Zpz_sc06106.1.g00010.1.am.mk, Zpz_sc06106.1.g00020.1.am.mk, Zpz_sc06114.1.g00020.1.am.mk, Zpz_sc06135.1.g00020.1.am.mk, Zpz_sc06206.1.g00010.1.am.mk, Zpz_sc06213.1.g00010.1.am.mk, Zpz_sc06279.1.g00010.1.am.mk, Zpz_sc06279.1.g00020.1.am.mk, Zpz_sc06377.1.g00010.1.am.mk, Zpz_sc06390.1.g00010.1.am.mk,
Zpz_sc06585.1.g00010.1.am.mk, Zpz_sc06609.1.g00010.1.am.mk, Zpz_sc06811.1.g00020.1.am.mk, Zpz_sc07544.1.g00020.1.am.mk, Zpz_sc07701.1.g00010.1.sm.mk, Zpz_sc07991.1.g00020.1.am.mk, Zpz_sc08102.1.g00010.1.am.mk, Zpz_sc08523.1.g00010.1.sm.mk, Zpz_sc09187.1.g00010.1.am.mk, Zpz_sc09677.1.g00010.1.am.mk, Zpz_sc09946.1.g00010.1.am.mk

Regulon: Zpz_sc00460.1.g00190.1.am.mk targets
